Thymidylate biosynthesis in Pseudocitrobacter corydidari

Genome GCF_021172065.1 (Gammaproteobacteria); 5 of 7 orthologous groups present.

- NrdD, Anaerobic ribonucleoside-triphosphate reductase (COG1328; EC 1.1.98.6): G163CM_RS15265 (WP_231825534.1, 712 aa)
- Dcd, dCTP deaminase (COG0717; EC 3.5.4.13): G163CM_RS02810 (WP_015963821.1, 193 aa)
- Dut, dUTP pyrophosphatase (dUTPase) (COG0756; EC 3.6.1.23): G163CM_RS18480 (WP_015962466.1, 152 aa)
- ThyA, Thymidylate synthase (COG0207; EC 2.1.1.45): G163CM_RS22635 (WP_015963203.1, 264 aa)
- Tmk, Thymidylate kinase (COG0125; EC 2.7.4.9): G163CM_RS08140 (WP_015964852.1, 213 aa), G163CM_RS15975 (WP_231825609.1, 250 aa), G163CM_RS15980 (WP_231825610.1, 237 aa), G163CM_RS15985 (WP_231825611.1, 235 aa)
Not found in this genome: Dut2 (COG4508), ThyX (COG1351)
